A KEGG organism pathway
Organism: Thrips palmi (melon thrips) (Eukaryotes > Animals > Insects > other Insecta)
Genes are placed on KEGG's reference pathway by orthology. The organism may not use every step.

Reactions:
- Phosphatidylcholine <=> Arachidonate. Phosphatidylcholine + H2O <=> 1-Acyl-sn-glycero-3-phosphocholine + Arachidonate (R01317, EC 3.1.1.4). Catalysed by secretory phospholipase A2: 117639344, 117639585, 117639668, 117641032, GXIVsPLA2 (117648175), 117651877; calcium-independent phospholipase A2: 117639948, 117647430.
- Prostaglandin F2alpha => 15-Keto-prostaglandin F2alpha. Prostaglandin F2alpha + NAD+ <=> 15-Keto-prostaglandin F2alpha + NADH + H+ (R02683, EC 1.1.1.141). Catalysed by 15-hydroxyprostaglandin dehydrogenase (NAD): 117651066, 117651201.
- Prostaglandin H2 <=> Prostaglandin E2 (R02265, EC 5.3.99.3). Catalysed by microsomal prostaglandin-E synthase 2: Su(P) (117653346); cytosolic prostaglandin-E synthase: p23 (117640582).
- Prostaglandin E2 => (5Z,13E)-11alpha-Hydroxy-9,15-dioxoprost-5,13-dienoate. Prostaglandin E2 + NAD+ <=> (5Z,13E)-11alpha-Hydroxy-9,15-dioxoprost-5,13-dienoate + NADH + H+ (R02580, EC 1.1.1.141). Catalysed by 15-hydroxyprostaglandin dehydrogenase (NAD): 117651066, 117651201.
- (5Z,13E)-11alpha-Hydroxy-9,15-dioxoprost-5,13-dienoate => (5Z)-11alpha-Hydroxy-9,15-dioxoprostanoate. (5Z)-11alpha-Hydroxy-9,15-dioxoprostanoate + NAD+ <=> (5Z,13E)-11alpha-Hydroxy-9,15-dioxoprost-5,13-dienoate + NADH + H+ (R04556, EC 1.3.1.48). Catalysed by prostaglandin reductase 1: 117642422, 117648638.
- (5Z,13E)-11alpha-Hydroxy-9,15-dioxoprost-5,13-dienoate => (5Z)-11alpha-Hydroxy-9,15-dioxoprostanoate. (5Z)-11alpha-Hydroxy-9,15-dioxoprostanoate + NADP+ <=> (5Z,13E)-11alpha-Hydroxy-9,15-dioxoprost-5,13-dienoate + NADPH + H+ (R04557, EC 1.3.1.48). Catalysed by prostaglandin reductase 1: 117642422, 117648638.
- Prostaglandin E2 => Prostaglandin F2alpha. Prostaglandin F2alpha + NADP+ <=> Prostaglandin E2 + NADPH + H+ (R02581, EC 1.1.1.184). Catalysed by carbonyl reductase 3: 117648155, 117648167.
- Prostaglandin H2 <=> Prostaglandin D2 (R02266, EC 5.3.99.2). Catalysed by prostaglandin-H2 D-isomerase / glutathione transferase: 117638988, 117645169, 117650615, 117654387.
- Leukotriene A4 => Leukotriene B4. Leukotriene A4 + H2O <=> Leukotriene B4 (R03057, EC 3.3.2.6). Catalysed by leukotriene-A4 hydrolase: 117642755.
- Leukotriene B4 => 12-Keto-leukotriene B4. Leukotriene B4 + NAD+ <=> 12-Keto-leukotriene B4 + H+ + NADH (R03863, EC 1.3.1.48). Catalysed by prostaglandin reductase 1: 117642422, 117648638.
- Leukotriene B4 => 12-Keto-leukotriene B4. Leukotriene B4 + NADP+ <=> 12-Keto-leukotriene B4 + H+ + NADPH (R03864, EC 1.3.1.48). Catalysed by prostaglandin reductase 1: 117642422, 117648638.
- Leukotriene C4 => Leukotriene D4. Leukotriene C4 + H2O <=> Leukotriene D4 + L-Glutamate (R09875, EC 3.4.19.14). Catalysed by gamma-glutamyltranspeptidase / glutathione hydrolase / leukotriene-C4 hydrolase: 117644315, 117644412.

Name of this pathway: Arachidonic acid metabolism - Thrips palmi (melon thrips)
KEGG pathway tpal00590
Class: Metabolism > Lipid metabolism
